Path2Models BMID000000141403: Sulfur metabolism
Organism: Burkholderia ambifaria (strain MC40-6)
13 reactions and 28 genes.
The model assigns no subsystems; reactions are grouped by the KEGG pathway of their KEGG reaction, so a group may be only a fragment of its pathway. Arrows are two-way because the pipeline did not curate directions.

1. O3-acetyl-L-serine:hydrogen-sulfide 2-amino-2-carboxyethyltransferase (MNXR30965_i), EC 2.5.1.47, 2.5.1.49, 2.5.1.65, 4.2.99.8
   acetate + L-cysteine zwitterion <=> O-acetyl-L-serine zwitterion + hydrogen sulfide  (intracellular)
   Genes: BamMC406_0935 or BamMC406_6147 or MetaCyc_GH38_6235_MONOMER or MetaCyc_GH38_966_MONOMER

2. acetyl-CoA:L-serine O-acetyltransferase (MNXR4808_i), EC 2.3.1.30
   CoA + O-acetyl-L-serine zwitterion <=> acetyl-CoA(4-) + L-serine  (intracellular)
   Genes: BamMC406_1988 or BamMC406_3153 or MetaCyc_GH38_3227_MONOMER or MetaCyc_GH38_2045_MONOMER

3. O4-succinyl-L-homoserine:hydrogen sulfide S-(3-amino-3-carboxypropyl)transferase (MNXR32404_i), EC 2.5.1.-, 2.5.1.48, 4.2.99.9
   O-succinyl-L-homoserinate(1-) + hydrogen sulfide <=> homocysteine zwitterion + succinate(2-)  (intracellular)
   Genes: BamMC406_3861

4. Taurine, 2-oxoglutarate:O2 oxidoreductase (sulfite-forming) (MNXR4987_i), EC 1.14.11.17
   CO(2) + ammonioacetaldehyde + succinate(2-) + HSO(3)(-) <=> 2-oxoglutarate + taurine + dioxygen  (intracellular)
   Genes: BamMC406_1605 or BamMC406_3924 or BamMC406_6251 or MetaCyc_GH38_6339_MONOMER or MetaCyc_GH38_4001_MONOMER or MetaCyc_GH38_1650_MONOMER

5. alkanesulfonate, reduced-FMN:oxygen oxidoreductase (MNXR60372_i), EC 1.14.14.5
   2 H(+) + H2O + aldehyde + flavin mononucleotide + HSO(3)(-) <=> FMNH2 + dioxygen + an alkanesulfonate  (intracellular)
   Genes: MetaCyc_GH38_4230_MONOMER or MetaCyc_GH38_4402_MONOMER or MetaCyc_GH38_1528_MONOMER

6. hydrogen-sulfide:NADP+ oxidoreductase (MNXR32737_i), EC 1.8.1.2, 1.8.2.2
   3 H2O + 3 NADP(+) + hydrogen sulfide <=> 3 H(+) + 3 NADPH + HSO(3)(-)  (intracellular)
   Genes: BamMC406_2392 or BamMC406_4393 or MetaCyc_GH38_4470_MONOMER

7. adenosine 3',5'-bisphosphate,sulfite:oxidized-thioredoxin oxidoreductase (3'-phosphoadenosine-5'-phosphosulfate -forming) (MNXR4102_i), EC 1.8.4.8
   H(+) + thioredoxin disulfide + adenosine 3',5'-bisphosphate + HSO(3)(-) <=> thioredoxin + 3'-phosphoadenosine-5'-phosphosulfate  (intracellular)
   Genes: BamMC406_2390 or MetaCyc_GH38_4470_MONOMER or MetaCyc_GH38_2459_MONOMER

8. ATP:adenylylsulfate 3'-phosphotransferase (MNXR513_i), EC 2.7.1.25
   H(+) + 3'-phosphoadenosine-5'-phosphosulfate + ADP <=> adenosine 5'-phosphosulfate + ATP  (intracellular)
   Genes: MetaCyc_GH38_2457_MONOMER

9. ATP:sulfate adenylyltransferase (MNXR4764_i), EC 2.7.7.4
   H(+) + ATP + sulfate <=> diphosphate(3-) + adenosine 5'-phosphosulfate  (intracellular)
   Genes: BamMC406_2388 or BamMC406_2389 or MetaCyc_GH38_2457_MONOMER or MetaCyc_GH38_2458_MONOMER

10. ADP:sulfate adenylyltransferase (MNXR4859_i), EC 2.7.7.5
   H(+) + sulfate + ADP <=> adenosine 5'-phosphosulfate + phosphate  (intracellular)
   Genes: BamMC406_2388 or BamMC406_2389

11. Adenylylsulfate sulfohydrolase (MNXR5457_i), EC 3.6.2.1
   H2O + adenosine 5'-phosphosulfate <=> 2 H(+) + AMP + sulfate  (intracellular)
   Genes: BamMC406_2388 or BamMC406_2389

12. Hydrogen-sulfide:ferredoxin oxidoreductase (MNXR56739_i), EC 1.8.7.1
   8 H(+) + 3 reduced ferredoxin + HSO(3)(-) <=> 3 oxidized ferredoxin + 3 H2O + hydrogen sulfide  (intracellular)
   Genes: BamMC406_2392 or BamMC406_4393 or MetaCyc_GH38_4470_MONOMER or MetaCyc_GH38_2461_MONOMER

13. hydrogen-sulfide:acceptor oxidoreductase (MNXR56720_i), EC 1.8.99.1
   3 H2O + hydrogen sulfide + an oxidized electron acceptor <=> 6 H(+) + AH2 + HSO(3)(-)  (intracellular)
   Genes: BamMC406_2392 or BamMC406_4393 or MetaCyc_GH38_4470_MONOMER

Genes: BamMC406_2388, BamMC406_2389, MetaCyc_GH38_2457_MONOMER, MetaCyc_GH38_2458_MONOMER, BamMC406_3861, BamMC406_0935, BamMC406_6147, MetaCyc_GH38_6235_MONOMER, MetaCyc_GH38_966_MONOMER, BamMC406_1988, BamMC406_3153, MetaCyc_GH38_3227_MONOMER, MetaCyc_GH38_2045_MONOMER, BamMC406_1605, BamMC406_3924, BamMC406_6251, MetaCyc_GH38_6339_MONOMER, MetaCyc_GH38_4001_MONOMER, MetaCyc_GH38_1650_MONOMER, BamMC406_2390, MetaCyc_GH38_4470_MONOMER, MetaCyc_GH38_2459_MONOMER, BamMC406_2392, BamMC406_4393, MetaCyc_GH38_2461_MONOMER, MetaCyc_GH38_4230_MONOMER, MetaCyc_GH38_4402_MONOMER, MetaCyc_GH38_1528_MONOMER